One subsystem of AGORA2 Vibrio fluvialis PG41, a genome-scale metabolic model of Vibrio fluvialis PG41, version 2.01: 3 reactions and 2 genes.

- NADH + 2 Nitric oxide + 2 O2 -> H+ + NAD+ + 2 Nitrate in the cytosol. nitric oxide dioxygenase (EC 1.14.12.17), encoded by g.210314.CDS.2441. MetaNetX MNXR3849.
- H+ + NADPH + Nitrate -> H2O + NADP+ + Nitrite in the cytosol. nitrate reductase NADPH (EC 1.7.1.3), encoded by g.210314.CDS.2647. MetaNetX MNXR6576.
- NADPH + 2 Nitric oxide + 2 O2 -> H+ + NADP+ + 2 Nitrate in the cytosol. nitric oxide dioxygenase (EC 1.14.12.17), encoded by g.210314.CDS.2441. MetaNetX MNXR3850.

Genes: g.210314.CDS.2441, g.210314.CDS.2647

Subsystem: Nitrogen metabolism